Exchange and demand reactions in Mycobacterium gastri
Subsystem of 1777.3 (emmamglass/ProbioticsAndWomensHealth), a genome-scale metabolic model of Mycobacterium gastri. It holds 46 reactions.

Boundary reactions, extracellular, both ways: L-Valine; Mg; L-Proline; Thiamin; Riboflavin; Cytidine; Phosphate; L-Methionine; Fe2+; Pyridoxol; PAN; L-Leucine; L-Phenylalanine; Na+; Oxaloacetate; Adenosine; L-Cysteine; Cl-; Citrulline; Co2+; K+; BIOT; Folate; Mn2+; Citrate; D-Fructose; Ca2+; L-Tryptophan; Choline; H2O; H+; L-Alanine; L-Arginine; L-Asparagine; L-Aspartate; L-Glutamine; L-Glutamate; Glycine; L-Histidine; L-Isoleucine; L-Lysine; L-Serine; L-Threonine; L-Tyrosine; D-Glucose.

Boundary reactions, cytosol, leaves the system: Biomass.